Pathway: Propanoate metabolism - Nitrosopumilus adriaticus
KEGG pathway nin00640
Organism: Nitrosopumilus adriaticus (Prokaryotes > Archaea > Nitrososphaerota > Nitrosopumilus)
Genes are placed on KEGG's reference pathway by orthology. The organism may not use every step.
Class: Metabolism > Carbohydrate metabolism

## Propanoyl-CoA metabolism, propanoyl-CoA => succinyl-CoA (module M00741, partly present)
1) Propanoyl-CoA => (S)-Methylmalonyl-CoA. Reaction R01859. No gene is listed for this step.
2) (S)-Methylmalonyl-CoA <=> (R)-Methylmalonyl-CoA. (R)-Methylmalonyl-CoA <=> (S)-Methylmalonyl-CoA (R02765, EC 5.1.99.1). Catalysed by methylmalonyl-CoA/ethylmalonyl-CoA epimerase: NADRNF5_1020.
3) (R)-Methylmalonyl-CoA <=> Succinyl-CoA (R00833, EC 5.4.99.2). Catalysed by methylmalonyl-CoA mutase, N-terminal domain: mut (NADRNF5_1017); methylmalonyl-CoA mutase, C-terminal domain: NADRNF5_1006.

## Further reactions
- Oxaloacetate + Propanoyl-CoA <=> 2-Methylcitrate. 2-Methylcitrate + CoA <=> Propanoyl-CoA + Oxaloacetate + H2O (R00931, EC 2.3.3.5). Catalysed by 2-methylcitrate synthase: gltA (NADRNF5_0840).
- (Z)-But-2-ene-1,2,3-tricarboxylate <=> (2S,3R)-3-Hydroxybutane-1,2,3-tricarboxylate. (2S,3R)-3-Hydroxybutane-1,2,3-tricarboxylate <=> (Z)-But-2-ene-1,2,3-tricarboxylate + H2O (R04425, EC 4.2.1.99). Catalysed by aconitate hydratase A / 2-methylisocitrate dehydratase: aco (NADRNF5_0415).
- Propanoyl-CoA <=> Propionyladenylate. Propionyladenylate + CoA <=> AMP + Propanoyl-CoA (R00926, EC 6.2.1.1). Catalysed by acetyl-CoA synthetase: NADRNF5_1187, acsA (NADRNF5_1440).
- Propionyladenylate <=> Propanoate. ATP + Propanoate <=> Diphosphate + Propionyladenylate (R01354, EC 6.2.1.1). Catalysed by acetyl-CoA synthetase: NADRNF5_1187, acsA.
- Succinate <=> Succinyl-CoA. ATP + Succinate + CoA <=> ADP + Orthophosphate + Succinyl-CoA (R00405, EC 6.2.1.5). Catalysed by succinyl-CoA synthetase alpha subunit: sucD (NADRNF5_0764); succinyl-CoA synthetase beta subunit: sucC (NADRNF5_0765).
